Glycerophospholipid metabolism in Clostridium thermobutyricum DSM 4928
Subsystem of EMBL GEMs Clostridium thermobutyricum DSM 4928, a genome-scale metabolic model of Clostridium thermobutyricum DSM 4928. It holds 72 reactions and 11 genes.
The model file names no subsystems; reactions are grouped by the subsystem or pathway that their identifiers have in BiGG, VMH, KEGG or MetaCyc, so a group may be only a fragment of its pathway.

1. 2-acyl-glycerophospho-ethanolamine acyltransferase (n-C14:1)
   2-Acyl-sn-glycero-3-phosphoethanolamine (n-C14:1) + ATP + Tetradecenoate (n-C14:1) => AMP + Phosphatidylethanolamine (ditetradec-7-enoyl, n-C14:1) + Diphosphate  (cytosol)

2. 2-acyl-glycerophospho-glycerol acyltransferase (n-C14:1)
   2-Acyl-sn-glycero-3-phosphoglycerol (n-C14:1) + ATP + Tetradecenoate (n-C14:1) => AMP + Phosphatidylglycerol (ditetradec-7-enoyl, n-C14:1) + Diphosphate  (cytosol)

3. Diacylglycerol kinase (n-C12:0)
   1,2-Diacyl-sn-glycerol (didodecanoyl, n-C12:0) + ATP => ADP + H+ + 1,2-didodecanoyl-sn-glycerol 3-phosphate  (cytosol)
   Genes: WP_080024141.1

4. CDP-diacylglycerol synthetase (n-C12:0), EC 2.7.7.41
   CTP + H+ + 1,2-didodecanoyl-sn-glycerol 3-phosphate => CDP-1,2-didodecanoylglycerol + Diphosphate  (cytosol)
   Genes: WP_080021472.1

5. Phosphatidylglycerol synthase (n-C12:0), EC 2.7.8.5
   CDP-1,2-didodecanoylglycerol + Glycerol 3-phosphate => CMP + H+ + Phosphatidylglycerophosphate (didodecanoyl, n-C12:0)  (cytosol)
   Genes: WP_080022582.1

6. Phosphatidylglycerol phosphate phosphatase (n-C14:0), EC 3.1.3.27
   H2O + Phosphatidylglycerophosphate (didodecanoyl, n-C12:0) => Phosphatidylglycerol (didodecanoyl, n-C12:0) + Phosphate  (cytosol)

7. Phosphatidylserine syntase (n-C12:0), EC 2.7.8.8
   CDP-1,2-didodecanoylglycerol + L-Serine => CMP + H+ + Phosphatidylserine (didodecanoyl, n-C12:0)  (cytosol)
   Genes: WP_080022371.1

8. Phosphatidylserine decarboxylase (n-C12:0), EC 4.1.1.65
   H+ + Phosphatidylserine (didodecanoyl, n-C12:0) => CO2 + Phosphatidylethanolamine (didodecanoyl, n-C12:0)  (cytosol)
   Genes: WP_080023471.1

9. Diacylglycerol kinase (n-C14:0)
   1,2-Diacyl-sn-glycerol (ditetradecanoyl, n-C14:0) + ATP => ADP + H+ + 1,2-ditetradecanoyl-sn-glycerol 3-phosphate  (cytosol)
   Genes: WP_080024141.1

10. CDP-diacylglycerol synthetase (n-C14:0), EC 2.7.7.41
   CTP + H+ + 1,2-ditetradecanoyl-sn-glycerol 3-phosphate => CDP-1,2-ditetradecanoylglycerol + Diphosphate  (cytosol)
   Genes: WP_080021472.1

11. Phosphatidylserine syntase (n-C14:0)
   CDP-1,2-ditetradecanoylglycerol + L-Serine => CMP + H+ + Phosphatidylserine (ditetradecanoyl, n-C14:0)  (cytosol)
   Genes: WP_080022371.1

12. Phosphatidylserine decarboxylase (n-C14:0)
   H+ + Phosphatidylserine (ditetradecanoyl, n-C14:0) => CO2 + Phosphatidylethanolamine (ditetradecanoyl, n-C14:0)  (cytosol)
   Genes: WP_080023471.1

13. Diacylglycerol kinase (n-C16:0), EC 2.7.1.107
   1,2-Diacyl-sn-glycerol (dihexadecanoyl, n-C16:0) + ATP => ADP + H+ + 1,2-dihexadecanoyl-sn-glycerol 3-phosphate  (cytosol)
   Genes: WP_080024141.1

14. CDP-diacylglycerol synthetase (n-C16:0), EC 2.7.7.41
   CTP + H+ + 1,2-dihexadecanoyl-sn-glycerol 3-phosphate => CDP-1,2-dihexadecanoylglycerol + Diphosphate  (cytosol)
   Genes: WP_080021472.1

15. Phosphatidylserine syntase (n-C16:0), EC 2.7.8.8
   CDP-1,2-dihexadecanoylglycerol + L-Serine => CMP + H+ + Phosphatidylserine (dihexadecanoyl, n-C16:0)  (cytosol)
   Genes: WP_080022371.1

16. Phosphatidylserine decarboxylase (n-C16:0), EC 4.1.1.65
   H+ + Phosphatidylserine (dihexadecanoyl, n-C16:0) => CO2 + Phosphatidylethanolamine (dihexadecanoyl, n-C16:0)  (cytosol)
   Genes: WP_080023471.1

17. Diacylglycerol kinase (n-C16:1)
   1,2-Diacyl-sn-glycerol (dihexadec-9-enoyl, n-C16:1) + ATP => ADP + H+ + 1,2-dihexadec-9-enoyl-sn-glycerol 3-phosphate  (cytosol)
   Genes: WP_080024141.1

18. CDP-diacylglycerol synthetase (n-C16:1), EC 2.7.7.41
   CTP + H+ + 1,2-dihexadec-9-enoyl-sn-glycerol 3-phosphate => CDP-1,2-dihexadec-9-enoylglycerol + Diphosphate  (cytosol)
   Genes: WP_080021472.1

19. Phosphatidylglycerol synthase (n-C16:1), EC 2.7.8.5
   CDP-1,2-dihexadec-9-enoylglycerol + Glycerol 3-phosphate => CMP + H+ + Phosphatidylglycerophosphate (dihexadec-9-enoyl, n-C16:1)  (cytosol)
   Genes: WP_080022582.1

20. Phosphatidylglycerol phosphate phosphatase (n-C16:1), EC 3.1.3.27
   H2O + Phosphatidylglycerophosphate (dihexadec-9-enoyl, n-C16:1) => Phosphatidylglycerol (dihexadec-9-enoyl, n-C16:1) + Phosphate  (cytosol)

21. Phosphatidylserine syntase (n-C16:1), EC 2.7.8.8
   CDP-1,2-dihexadec-9-enoylglycerol + L-Serine => CMP + H+ + Phosphatidylserine (dihexadec-9-enoyl, n-C16:1)  (cytosol)
   Genes: WP_080022371.1

22. Phosphatidylserine decarboxylase (n-C16:1), EC 4.1.1.65
   H+ + Phosphatidylserine (dihexadec-9-enoyl, n-C16:1) => CO2 + Phosphatidylethanolamine (dihexadec-9enoyl, n-C16:1)  (cytosol)
   Genes: WP_080023471.1

23. Diacylglycerol kinase (n-C18:0)
   1,2-Diacyl-sn-glycerol (dioctadecanoyl, n-C18:0) + ATP => ADP + H+ + 1,2-dioctadecanoyl-sn-glycerol 3-phosphate  (cytosol)
   Genes: WP_080024141.1

24. CDP-diacylglycerol synthetase (n-C18:0), EC 2.7.7.41
   CTP + H+ + 1,2-dioctadecanoyl-sn-glycerol 3-phosphate => CDP-1,2-dioctadecanoylglycerol + Diphosphate  (cytosol)
   Genes: WP_080021472.1

25. Phosphatidylserine syntase (n-C18:0), EC 2.7.8.8
   CDP-1,2-dioctadecanoylglycerol + L-Serine => CMP + H+ + Phosphatidylserine (dioctadecanoyl, n-C18:0)  (cytosol)
   Genes: WP_080022371.1

26. Phosphatidylserine decarboxylase (n-C18:0), EC 4.1.1.65
   H+ + Phosphatidylserine (dioctadecanoyl, n-C18:0) => CO2 + Phosphatidylethanolamine (dioctadecanoyl, n-C18:0)  (cytosol)
   Genes: WP_080023471.1

27. Diacylglycerol kinase (n-C18:1)
   1,2-Diacyl-sn-glycerol (dioctadec-11-enoyl, n-C18:1) + ATP => ADP + H+ + 1,2-dioctadec-11-enoyl-sn-glycerol 3-phosphate  (cytosol)
   Genes: WP_080024141.1

28. CDP-diacylglycerol synthetase (n-C18:1), EC 2.7.7.41
   CTP + H+ + 1,2-dioctadec-11-enoyl-sn-glycerol 3-phosphate => CDP-1,2-dioctadec-11-enoylglycerol + Diphosphate  (cytosol)
   Genes: WP_080021472.1

29. Phosphatidylserine syntase (n-C18:1), EC 2.7.8.8
   CDP-1,2-dioctadec-11-enoylglycerol + L-Serine => CMP + H+ + Phosphatidylserine (dioctadec-11-enoyl, n-C18:1)  (cytosol)
   Genes: WP_080022371.1

30. Phosphatidylserine decarboxylase (n-C18:1), EC 4.1.1.65
   H+ + Phosphatidylserine (dioctadec-11-enoyl, n-C18:1) => CO2 + Phosphatidylethanolamine (dioctadec-11-enoyl, n-C18:1)  (cytosol)
   Genes: WP_080023471.1

31. Glycerophosphodiester phosphodiesterase (Glycerophosphoglycerol), EC 3.1.4.46
   Glycerophosphoglycerol + H2O => Glycerol + Glycerol 3-phosphate + H+  (cytosol)
   Genes: WP_080023344.1

32. Glycerol-3-phosphate acyltransferase (C12:0), EC 2.3.1.15
   Dodecanoyl-ACP (n-C12:0ACP) + Glycerol 3-phosphate => 1-dodecanoyl-sn-glycerol 3-phosphate + Acyl carrier protein  (cytosol)
   Genes: WP_080021490.1

33. 1-tetradecanoyl-sn-glycerol 3-phosphate O-acyltransferase (n-C12:0), EC 2.3.1.51
   1-dodecanoyl-sn-glycerol 3-phosphate + Dodecanoyl-ACP (n-C12:0ACP) => Acyl carrier protein + 1,2-didodecanoyl-sn-glycerol 3-phosphate  (cytosol)
   Genes: WP_080022363.1 or WP_080023963.1

34. Glycerol-3-phosphate acyltransferase (C14:0), EC 2.3.1.15
   Glycerol 3-phosphate + Myristoyl-ACP (n-C14:0ACP) => 1-tetradecanoyl-sn-glycerol 3-phosphate + Acyl carrier protein  (cytosol)
   Genes: WP_080021490.1

35. 1-tetradecanoyl-sn-glycerol 3-phosphate O-acyltransferase (n-C14:0), EC 2.3.1.51
   1-tetradecanoyl-sn-glycerol 3-phosphate + Myristoyl-ACP (n-C14:0ACP) => Acyl carrier protein + 1,2-ditetradecanoyl-sn-glycerol 3-phosphate  (cytosol)
   Genes: WP_080022363.1 or WP_080023963.1

36. Glycerol-3-phosphate acyltransferase (C16:0), EC 2.3.1.15
   Glycerol 3-phosphate + Palmitoyl-ACP (n-C16:0ACP) => 1-hexadecanoyl-sn-glycerol 3-phosphate + Acyl carrier protein  (cytosol)
   Genes: WP_080021490.1

37. 1-hexadecanoyl-sn-glycerol 3-phosphate O-acyltransferase (n-C16:0), EC 2.3.1.51
   1-hexadecanoyl-sn-glycerol 3-phosphate + Palmitoyl-ACP (n-C16:0ACP) => Acyl carrier protein + 1,2-dihexadecanoyl-sn-glycerol 3-phosphate  (cytosol)
   Genes: WP_080022363.1 or WP_080023963.1

38. Glycerol-3-phosphate acyltransferase (C16:1), EC 2.3.1.15
   Glycerol 3-phosphate + Cis-hexadec-9-enoyl-[acyl-carrier protein] (n-C16:1) => 1-hexadec-9-enoyl-sn-glycerol 3-phosphate + Acyl carrier protein  (cytosol)
   Genes: WP_080021490.1

39. 1-hexadec-7-enoyl-sn-glycerol 3-phosphate O-acyltransferase (n-C16:1), EC 2.3.1.51
   1-hexadec-9-enoyl-sn-glycerol 3-phosphate + Cis-hexadec-9-enoyl-[acyl-carrier protein] (n-C16:1) => Acyl carrier protein + 1,2-dihexadec-9-enoyl-sn-glycerol 3-phosphate  (cytosol)
   Genes: WP_080022363.1 or WP_080023963.1

40. Glycerol-3-phosphate acyltransferase (C18:0), EC 2.3.1.15
   Glycerol 3-phosphate + Octadecanoyl-ACP (n-C18:0ACP) => 1-octadecanoyl-sn-glycerol 3-phosphate + Acyl carrier protein  (cytosol)
   Genes: WP_080021490.1

41. 1-octadecanoyl-sn-glycerol 3-phosphate O-acyltransferase (n-C18:0), EC 2.3.1.51
   1-octadecanoyl-sn-glycerol 3-phosphate + Octadecanoyl-ACP (n-C18:0ACP) => Acyl carrier protein + 1,2-dioctadecanoyl-sn-glycerol 3-phosphate  (cytosol)
   Genes: WP_080022363.1 or WP_080023963.1

42. Glycerol-3-phosphate acyltransferase (C18:1), EC 2.3.1.15
   Glycerol 3-phosphate + Cis-octadec-11-enoyl-[acyl-carrier protein] (n-C18:1) => 1-octadec-11-enoyl-sn-glycerol 3-phosphate + Acyl carrier protein  (cytosol)
   Genes: WP_080021490.1

43. 1-octadec-7-enoyl-sn-glycerol 3-phosphate O-acyltransferase (n-C18:1), EC 2.3.1.51
   1-octadec-11-enoyl-sn-glycerol 3-phosphate + Cis-octadec-11-enoyl-[acyl-carrier protein] (n-C18:1) => Acyl carrier protein + 1,2-dioctadec-11-enoyl-sn-glycerol 3-phosphate  (cytosol)
   Genes: WP_080022363.1 or WP_080023963.1

44. Glycerol-3-phosphate dehydrogenase (NAD), EC 1.1.1.94
   Glycerol 3-phosphate + NAD+ <=> Dihydroxyacetone phosphate + H+ + NADH  (cytosol)
   Genes: WP_080024238.1

45. Phosphatidate phosphatase (periplasmic, n-C12:0)
   H2O + 1,2-didodecanoyl-sn-glycerol 3-phosphate => 1,2-Diacyl-sn-glycerol (didodecanoyl, n-C12:0) + Phosphate  (periplasm)

46. Phosphatidate phosphatase (periplasmic, n-C14:0)
   H2O + 1,2-ditetradecanoyl-sn-glycerol 3-phosphate => 1,2-Diacyl-sn-glycerol (ditetradecanoyl, n-C14:0) + Phosphate  (periplasm)

47. Phosphatidate phosphatase (periplasmic, n-C16:0), EC 3.1.3.4
   H2O + 1,2-dihexadecanoyl-sn-glycerol 3-phosphate => 1,2-Diacyl-sn-glycerol (dihexadecanoyl, n-C16:0) + Phosphate  (periplasm)

48. Phosphatidate phosphatase (periplasmic, n-C18:0)
   H2O + 1,2-dioctadecanoyl-sn-glycerol 3-phosphate => 1,2-Diacyl-sn-glycerol (dioctadecanoyl, n-C18:0) + Phosphate  (periplasm)

49. Phosphatidate phosphatase (periplasmic, n-C18:1)
   H2O + 1,2-dioctadec-11-enoyl-sn-glycerol 3-phosphate => 1,2-Diacyl-sn-glycerol (dioctadec-11-enoyl, n-C18:1) + Phosphate  (periplasm)

50. Phosphatidylglycerol phosphate phosphatase (periplasm, n-C14:0), EC 3.1.3.27
   H2O + Phosphatidylglycerophosphate (didodecanoyl, n-C12:0) => Phosphatidylglycerol (didodecanoyl, n-C12:0) + Phosphate  (periplasm)

51. Phospholipase A2 (phosphatidylglycerol, n-C12:0) (periplasm)
   H2O + Phosphatidylglycerol (didodecanoyl, n-C12:0) => 1-Acyl-sn-glycero-3-phosphoglycerol (n-C12:0) + Dodecanoate (n-C12:0) + H+  (periplasm)

52. Lysophospholipase L1 (2-acylglycerophosphoglycerol, n-C12:0) (periplasm)
   1-Acyl-sn-glycero-3-phosphoglycerol (n-C12:0) + H2O => Dodecanoate (n-C12:0) + Glycerophosphoglycerol + H+  (periplasm)
   Genes: WP_080022064.1

53. Phosphatidylglycerol phosphate phosphatase (periplasm, n-C16:1), EC 3.1.3.27
   H2O + Phosphatidylglycerophosphate (dihexadec-9-enoyl, n-C16:1) => Phosphatidylglycerol (dihexadec-9-enoyl, n-C16:1) + Phosphate  (periplasm)

54. Cardiolipin synthase (periplasmic, n-C16:1)
   2 Phosphatidylglycerol (dihexadec-9-enoyl, n-C16:1) <=> Cardiolipin (tetrahexadec-9-enoyl, n-C16:1) + Glycerol  (periplasm)

55. Cardiolipin hydrolase (periplasm, n-C16:1)
   Cardiolipin (tetrahexadec-9-enoyl, n-C16:1) + H2O => H+ + 1,2-dihexadec-9-enoyl-sn-glycerol 3-phosphate + Phosphatidylglycerol (dihexadec-9-enoyl, n-C16:1)  (periplasm)

56. Phosphatidate phosphatase (periplasmic, n-C16:1)
   H2O + 1,2-dihexadec-9-enoyl-sn-glycerol 3-phosphate => 1,2-Diacyl-sn-glycerol (dihexadec-9-enoyl, n-C16:1) + Phosphate  (periplasm)

57. Phospholipase A2 (phosphatidylglycerol, n-C16:1) (periplasm)
   H2O + Phosphatidylglycerol (dihexadec-9-enoyl, n-C16:1) => 1-Acyl-sn-glycero-3-phosphoglycerol (n-C16:1) + H+ + Hexadecenoate (n-C16:1)  (periplasm)

58. Lysophospholipase L1 (2-acylglycerophosphoglycerol, n-C16:1) (periplasm)
   1-Acyl-sn-glycero-3-phosphoglycerol (n-C16:1) + H2O => Glycerophosphoglycerol + H+ + Hexadecenoate (n-C16:1)  (periplasm)
   Genes: WP_080022064.1

59. Phospholipase A1 (phosphatidylethanolamine, n-C14:1) (periplasm)
   H2O + Phosphatidylethanolamine (ditetradec-7-enoyl, n-C14:1) => 2-Acyl-sn-glycero-3-phosphoethanolamine (n-C14:1) + H+ + Tetradecenoate (n-C14:1)  (periplasm)

60. Phospholipase A1 (phosphatidylglycerol, n-C14:1) (periplasm)
   H2O + Phosphatidylglycerol (ditetradec-7-enoyl, n-C14:1) => 2-Acyl-sn-glycero-3-phosphoglycerol (n-C14:1) + H+ + Tetradecenoate (n-C14:1)  (periplasm)

61. Phospholipase A2 (phosphatidylethanolamine, n-C12:0) (periplasm)
   H2O + Phosphatidylethanolamine (didodecanoyl, n-C12:0) => 1-Acyl-sn-glycero-3-phosphoethanolamine (n-C12:0) + Dodecanoate (n-C12:0) + H+  (periplasm)

62. Lysophospholipase L1 (2-acylglycerophosphoethanolamine, n-C12:0) (periplasm)
   1-Acyl-sn-glycero-3-phosphoethanolamine (n-C12:0) + H2O => Dodecanoate (n-C12:0) + Sn-Glycero-3-phosphoethanolamine + H+  (periplasm)
   Genes: WP_080022064.1

63. Phospholipase A2 (phosphatidylethanolamine, n-C14:0) (periplasm)
   H2O + Phosphatidylethanolamine (ditetradecanoyl, n-C14:0) => 1-Acyl-sn-glycero-3-phosphoethanolamine (n-C14:0) + H+ + Tetradecanoate (n-C14:0)  (periplasm)

64. Lysophospholipase L1 (2-acylglycerophosphoethanolamine, n-C14:0) (periplasm)
   1-Acyl-sn-glycero-3-phosphoethanolamine (n-C14:0) + H2O => Sn-Glycero-3-phosphoethanolamine + H+ + Tetradecanoate (n-C14:0)  (periplasm)
   Genes: WP_080022064.1

65. Phospholipase A2 (phosphatidylethanolamine, n-C16:0) (periplasm)
   H2O + Phosphatidylethanolamine (dihexadecanoyl, n-C16:0) => 1-Acyl-sn-glycero-3-phosphoethanolamine (n-C16:0) + H+ + Hexadecanoate (n-C16:0)  (periplasm)

66. Lysophospholipase L1 (2-acylglycerophosphoethanolamine, n-C16:0) (periplasm)
   1-Acyl-sn-glycero-3-phosphoethanolamine (n-C16:0) + H2O => Sn-Glycero-3-phosphoethanolamine + H+ + Hexadecanoate (n-C16:0)  (periplasm)
   Genes: WP_080022064.1

67. Phospholipase A2 (phosphatidylethanolamine, n-C16:1) (periplasm)
   H2O + Phosphatidylethanolamine (dihexadec-9enoyl, n-C16:1) => 1-Acyl-sn-glycero-3-phosphoethanolamine (n-C16:1) + H+ + Hexadecenoate (n-C16:1)  (periplasm)

68. Lysophospholipase L1 (2-acylglycerophosphoethanolamine, n-C16:1) (periplasm)
   1-Acyl-sn-glycero-3-phosphoethanolamine (n-C16:1) + H2O => Sn-Glycero-3-phosphoethanolamine + H+ + Hexadecenoate (n-C16:1)  (periplasm)
   Genes: WP_080022064.1

69. Phospholipase A2 (phosphatidylethanolamine, n-C18:0) (periplasm)
   H2O + Phosphatidylethanolamine (dioctadecanoyl, n-C18:0) => 1-Acyl-sn-glycero-3-phosphoethanolamine (n-C18:0) + H+ + Octadecanoate (n-C18:0)  (periplasm)

70. Lysophospholipase L1 (2-acylglycerophosphoethanolamine, n-C18:0) (periplasm)
   1-Acyl-sn-glycero-3-phosphoethanolamine (n-C18:0) + H2O => Sn-Glycero-3-phosphoethanolamine + H+ + Octadecanoate (n-C18:0)  (periplasm)
   Genes: WP_080022064.1

71. Phospholipase A2 (phosphatidylethanolamine, n-C18:1) (periplasm)
   H2O + Phosphatidylethanolamine (dioctadec-11-enoyl, n-C18:1) => 1-Acyl-sn-glycero-3-phosphoethanolamine (n-C18:1) + H+ + Octadecenoate (n-C18:1)  (periplasm)

72. Lysophospholipase L1 (2-acylglycerophosphoethanolamine, n-C18:1) (periplasm)
   1-Acyl-sn-glycero-3-phosphoethanolamine (n-C18:1) + H2O => Sn-Glycero-3-phosphoethanolamine + H+ + Octadecenoate (n-C18:1)  (periplasm)
   Genes: WP_080022064.1

Genes: WP_080022363.1, WP_080023963.1, WP_080024141.1, WP_080021472.1, WP_080021490.1, WP_080024238.1, WP_080023344.1, WP_080022064.1, WP_080022582.1, WP_080023471.1, WP_080022371.1